Organism: Weissella cibaria. Proteins placed by automatic annotation (unreviewed entries).

Sub-pathway: chorismate from D-erythrose 4-phosphate and phosphoenolpyruvate
Step 2 of 7: 3-dehydroquinate synthase (EC 4.2.3.4). Genes: aroB (QX99_01044, A0A0D1JHA8)
  7-phospho-2-dehydro-3-deoxy-D-arabino-heptonate = 3-dehydroquinate + phosphate [RHEA:21968]
Step 3 of 7: 3-dehydroquinate dehydratase (EC 4.2.1.10). Genes: aroD (QX99_01048, A0A0D1LTR1)
  3-dehydroquinate = 3-dehydroshikimate + H2O [RHEA:21096]
Step 4 of 7: shikimate dehydrogenase (NADP(+)) (EC 1.1.1.25). Genes: aroE (QX99_01042, A0A0D1LY27)
  shikimate + NADP(+) = 3-dehydroshikimate + NADPH + H(+) [RHEA:17737]
Step 5 of 7: shikimate kinase (EC 2.7.1.71). Genes: aroK_1 (QX99_01047, A0A0D1LY32), aroK_2 (QX99_01912, A0A0D1M5A3)
  shikimate + ATP = 3-phosphoshikimate + ADP + H(+) [RHEA:13121]
Step 6 of 7: 3-phosphoshikimate 1-carboxyvinyltransferase (EC 2.5.1.19). Genes: aroA1_1 (QX99_01046, A0A0D1LK04), aroA1_2 (QX99_01914, A0A0D1LV79)
  3-phosphoshikimate + phosphoenolpyruvate = 5-O-(1-carboxyvinyl)-3-phosphoshikimate + phosphate [RHEA:21256]
Step 7 of 7: chorismate synthase (EC 4.2.3.5). Genes: aroF_2 (QX99_01045, A0A0D1K6Y5), aroF_3 (QX99_01910, A0A0D1LMG0)
  5-O-(1-carboxyvinyl)-3-phosphoshikimate = chorismate + phosphate [RHEA:21020]

Pathway: chorismate biosynthesis (metabolic intermediate biosynthesis) in Weissella cibaria.
